Lysine metabolism in Fusicatenibacter saccharivorans ERR1022400
Subsystem of AGORA2 Fusicatenibacter saccharivorans ERR1022400, a genome-scale metabolic model of Fusicatenibacter saccharivorans ERR1022400, version 2.01. It holds 6 reactions and 5 genes.

- LL-2,6-Diaminoheptanedioate + 2-Oxoglutarate <-> L-glutamate + H2O + H+ + 2,3,4,5-Tetrahydrodipicolinate in the cytosol. L,L-diaminopimelate aminotransferase (EC 2.6.1.83), encoded by ERR1022400.contigs.RAST.CDS.2763.
- 2-Oxoglutarate + N-Succinyl-LL-2,6-diaminoheptanedioate <-> L-glutamate + N-Succinyl-2-L-amino-6-oxoheptanedioate in the cytosol. succinyldiaminopimelate transaminase (EC 2.6.1.17), encoded by ERR1022400.contigs.RAST.CDS.3653.
- LL-2,6-Diaminoheptanedioate <-> meso-2,6-Diaminoheptanedioate in the cytosol. diaminopimelate epimerase (EC 5.1.1.7), encoded by ERR1022400.contigs.RAST.CDS.571.
- meso-2,6-Diaminoheptanedioate + H+ -> CO2 + L-lysine in the cytosol. diaminopimelate decarboxylase (EC 4.1.1.20), encoded by ERR1022400.contigs.RAST.CDS.324.
- H+ + L-lysine -> 1,5-Diaminopentane + CO2 in the cytosol. lysine decarboxylase (EC 4.1.1.18), encoded by ERR1022400.contigs.RAST.CDS.2980.
- L-2-Amino-6-oxopimelate -> H2O + H+ + 2,3,4,5-Tetrahydrodipicolinate in the cytosol. L-2-Amino-6-oxopimelate conversion to 2,3,4,5-Tetrahydrodipicolinate (spontaneous), no gene assigned.